One subsystem of cokagem C.okamuranus carotenoid curated, a genome-scale metabolic model of Cladosiphon okamuranus: 3 reactions and 16 genes.

- ATP + dAMP => dADP + ADP in the cytosol. ATP:AMP phosphotransferase, encoded by g16384.t1.
- dADP + ATP => dATP + ADP in the cytosol. dADP kinase, encoded by (g8846.t1) or (g5829.t2) or (g5829.t1) or (g3959.t1) or (g16067.t1) or (g16942.t1) or (g11360.t1) or (g4257.t1) or (g7983.t1) or (g5721.t1) or (g15717.t1) or (g12066.t1) or (g9126.t1) or (g15513.t1) or (g8993.t1).
- dGDP + ATP => ADP + dGTP in the cytosol. dGDP kinase, encoded by (g11360.t1) or (g7983.t1) or (g12066.t1) or (g8846.t1) or (g15717.t1) or (g4257.t1) or (g5829.t2) or (g5829.t1) or (g3959.t1) or (g16067.t1) or (g16942.t1) or (g5721.t1) or (g15513.t1) or (g8993.t1) or (g9126.t1).

Genes: g8846.t1, g5829.t2, g5829.t1, g3959.t1, g16067.t1, g16942.t1, g11360.t1, g4257.t1, g7983.t1, g5721.t1, g15717.t1, g12066.t1, g9126.t1, g15513.t1, g8993.t1, g16384.t1

Subsystem: purine deoxyribonucleosides salvage